KBase model GCF_000306765.2: genome-scale metabolic model of Haloferax mediterranei ATCC 33500

The model has 992 reactions, 962 metabolites and 666 genes. Metabolites by compartment: cytosol 886, extracellular space 76.
The model file names no subsystems; reactions are grouped by the subsystem or pathway that their identifiers have in BiGG, VMH, KEGG or MetaCyc, so a group may be only a fragment of its pathway.

Subsystems (reactions, genes):
- Reactions with no subsystem: 176, 97
- Exchange and demand reactions: 77, 0
- Pyrimidine metabolism: 55, 34
- Transport: 41, 52
- Purine metabolism: 37, 28
- Porphyrin and chlorophyll metabolism: 35, 24
- Transport, Inner Membrane: 30, 47
- Glycerophospholipid metabolism: 29, 8
- Fatty acid biosynthesis: 21, 17
- Phenylalanine, tyrosine and tryptophan biosynthesis: 19, 17
- Glycine, serine and threonine metabolism: 19, 30
- Valine, leucine and isoleucine degradation: 18, 24
- Fatty acid elongation: 18, 18
- Lipopolysaccharide biosynthesis: 18, 0
- Glycolysis / Gluconeogenesis: 16, 24
- Ubiquinone and other terpenoid-quinone biosynthesis: 15, 12
- Histidine metabolism: 15, 17
- Pentose phosphate pathway: 15, 13
- Arginine and proline metabolism: 15, 19
- Cysteine and methionine metabolism: 14, 16
- Alanine, aspartate and glutamate metabolism: 14, 21
- Nicotinate and nicotinamide metabolism: 12, 12
- Folate biosynthesis: 11, 6
- Pantothenate and CoA biosynthesis: 11, 11
- Oxidative Phosphorylation: 10, 19
- Terpenoid backbone biosynthesis: 10, 7
- Lipopolysaccharide Biosynthesis / Recycling: 10, 0
- Riboflavin metabolism: 9, 4
- Amino sugar and nucleotide sugar metabolism: 9, 14
- Citrate cycle (TCA cycle): 8, 10
- Valine, leucine and isoleucine biosynthesis: 8, 7
- Inorganic Ion Transport and Metabolism: 7, 18
- Lysine biosynthesis: 7, 3
- Glyoxylate and dicarboxylate metabolism: 7, 12
- Pyruvate metabolism: 7, 12
- Alternate Carbon Metabolism: 6, 3
- Thiamine metabolism: 6, 5
- Fatty Acid Degradation: 6, 22
- Methane metabolism: 6, 5
- Propanoate metabolism: 6, 7
- Cofactor and Prosthetic Group Biosynthesis: 5, 4
- Starch and sucrose metabolism: 5, 4
- Vitamin B6 metabolism: 5, 7
- Nitrogen metabolism: 5, 7
- One carbon pool by folate: 5, 4
- Peptidoglycan biosynthesis: 5, 2
- Tryptophan metabolism: 4, 3
- Glycerolipid metabolism: 4, 9
- Streptomycin biosynthesis: 4, 2
- beta-Alanine metabolism: 4, 8
- Fructose and mannose metabolism: 4, 6
- Carotenoid biosynthesis: 3, 2
- Tyrosine metabolism: 3, 3
- Synthesis and degradation of ketone bodies: 3, 4
- L-lysine biosynthesis V: 3, 3
- Galactose metabolism: 3, 9
- Phenylalanine metabolism: 3, 7
- D-Glutamine and D-glutamate metabolism: 3, 1
- Cysteine Metabolism: 2, 4
- glycerol-3-phosphate to cytochrome bo oxidase electron transfer: 2, 2
- Transport, Vacuolar: 2, 1
- Carbon fixation in photosynthetic organisms: 2, 1
- superpathway of chorismate metabolism: 2, 1
- Lysine degradation: 2, 6
- Butanoate metabolism: 2, 6
- Citric Acid Cycle: 2, 3
- Glutathione metabolism: 2, 3
- adenosylcobalamin biosynthesis II (aerobic): 2, 1
- Transport, extracellular: 2, 1
- aerobic respiration I (cytochrome c): 2, 5
- long-chain fatty acid activation: 2, 5
- Biotin metabolism: 2, 2
- Valine, leucine, and isoleucine metabolism: 2, 5
- Caffeine metabolism: 2, 0
- Lipid A-core biosynthesis (E. coli K-12): 2, 0
- Biosynthesis of siderophore group nonribosomal peptides: 1, 1
- Benzoate degradation: 1, 2
- (aminomethyl)phosphonate degradation: 1, 1
- Methionine Metabolism: 1, 1
- Purine and Pyrimidine Biosynthesis: 1, 1
- Naphthalene degradation: 1, 1
- Peptidoglycan Metabolism: 1, 2
- Lipoic acid metabolism: 1, 2
- superoxide radicals degradation: 1, 1
- choline-O-sulfate degradation: 1, 4
- Oxidoreduction of electron transfer metabolites: 1, 13
- rubber biosynthesis: 1, 1
- Lipids: 1, 4
- glycerol degradation V: 1, 3
- heterolactic fermentation: 1, 1
- acetoin degradation: 1, 4
- enterobacterial common antigen biosynthesis: 1, 1
- pyruvate fermentation to hexanol (engineered): 1, 4
- Central Metabolism: 1, 4
- Carbon fixation pathways in prokaryotes: 1, 3
- Channel-type facilitator: 1, 10
- Nucleotide Metabolism: 1, 1
- superpathway of histidine, purine, and pyrimidine biosynthesis: 1, 1
- Transport, Outer Membrane Porin: 1, 1
- Fatty acid activation: 1, 5
- L-lysine biosynthesis I: 1, 0
- Threonine and Lysine Metabolism: 1, 0
- superpathway of (Kdo)2-lipid A biosynthesis: 1, 0
- Toluene degradation: 1, 0
- Teichoic acid biosynthesis: 1, 0
- D-Alanine metabolism: 1, 0
- pentose phosphate pathway (oxidative branch) I: 1, 0
- Alanine and Aspartate Metabolism: 1, 0
- Fatty acid synthesis: 1, 0

Biomass reaction GramNegativeBiomass auto biomass: 35.5403 H2O + 40.1102 ATP + 0.00309647 NAD + 0.00309647 NADP + 0.00309647 CoA + 0.00309647 FAD + 0.00309647 Pyridoxal phosphate + 0.00309647 S-Adenosyl-L-methionine + 0.219088 L-Glutamate + 0.00309647 Heme + 0.00309647 Mn2+ + 0.50987 Glycine + 0.00309647 Zn2+ + 0.427934 L-Alanine + 0.135407 GTP + 0.285438 L-Lysine + 0.200831 L-Aspartate + 0.00309647 GSH + 0.00309647 Sulfate + 0.246697 L-Arginine + 0.0841036 CTP + 0.219088 L-Glutamine + 0.179456 L-Serine + 0.00309647 TPP + 0.00309647 Cu2+ + 0.127801 L-Methionine + 0.0908319 UTP + 0.00309647 Ca2+ + 0.0472019 L-Tryptophan + 0.154519 L-Phenylalanine + 0.120677 L-Tyrosine + 0.0761465 L-Cysteine + 0.00309647 Tetrahydrofolate + 0.00309647 Cl- + 0.375389 L-Leucine + 0.0127191 dATP + 0.00309647 Putrescine + 0.0792636 L-Histidine + 0.184355 L-Proline + 0.200831 L-Asparagine + 0.00309647 Co2+ + 0.352233 L-Valine + 0.211073 L-Threonine + 0.00309647 Calomide + 0.00309647 10-Formyltetrahydrofolate + 0.00309647 K+ + 0.00309647 Riboflavin + 0.0193189 dGTP + 0.00309647 Mg + 0.00309647 Spermidine + 0.241799 L-Isoleucine + 0.00309647 5-Methyltetrahydrofolate + 0.0193189 dCTP + 0.0127191 TTP + 0.00309647 Siroheme + 0.0250106 Bactoprenyl diphosphate + 0.00309647 Fe2+ + 0.00309647 fe3 + 0.00309647 ACP + 0.00309647 2-Demethylmenaquinone 8 + 0.0250106 core oligosaccharide lipid A + 0.00309647 Menaquinone 8 + 0.010648 phosphatidylethanolamine dioctadecanoyl + 0.010648 Phosphatidylglycerol dioctadecanoyl + 0.00309647 Ubiquinone-8 + 0.0250106 Peptidoglycan polymer (n subunits) + 0.010648 Diisoheptadecanoylphosphatidylethanolamine + 0.010648 Dianteisoheptadecanoylphosphatidylethanolamine + 0.010648 Diisoheptadecanoylphosphatidylglycerol + 0.010648 Dianteisoheptadecanoylphosphatidylglycerol + 0.010648 Stearoylcardiolipin (B. subtilis) + 0.010648 Isoheptadecanoylcardiolipin (B. subtilis) + 0.010648 Anteisoheptadecanoylcardiolipin (B. subtilis) + Protein biosynthesis + DNA replication + RNA transcription => 40 ADP + 39.9969 Phosphate + 0.484594 PPi + 40 H+ + 0.00309647 Dimethylbenzimidazole + 0.00309647 Cobinamide + Biomass + 0.00309647 apo-ACP + 0.0250106 Peptidoglycan polymer (n-1 subunits)